UDP-N-acetyl-alpha-D-glucosamine biosynthesis in Paracoccus sulfuroxidans

Class: Nucleotide-sugar biosynthesis. Proteins placed by automatic annotation (unreviewed entries).

Sub-pathway: UDP-N-acetyl-alpha-D-glucosamine from N-acetyl-alpha-D-glucosamine 1-phosphate
Step 1 of 1: UDP-N-acetylglucosamine diphosphorylase (EC 2.7.7.23); glucosamine-1-phosphate N-acetyltransferase (EC 2.3.1.157). Genes: glmU (IQ24_01525, A0A562NTK1)
  N-acetyl-alpha-D-glucosamine 1-phosphate + UTP + H(+) = UDP-N-acetyl-alpha-D-glucosamine + diphosphate [RHEA:13509]
  alpha-D-glucosamine 1-phosphate + acetyl-CoA = N-acetyl-alpha-D-glucosamine 1-phosphate + CoA + H(+) [RHEA:13725]
